Organism: Oryza alta
Source: MapMan bin assignment (PLAZA 5.0)

Genes assigned to this bin (6):
GWHGAZTO033049 GWHGAZTO040928 GWHGAZTO053536 GWHGAZTO073726 GWHGAZTO082079 GWHGAZTO088882

MapMan bin: Protein homeostasis > protein quality control > ER Quality Control (ERQC) machinery > BiP chaperone system > ERdj3B-BiP-SDF2 chaperone complex > chaperone component BiP
Identifier: 19.1.1.2.1.1
Parent bin: Protein homeostasis > protein quality control > ER Quality Control (ERQC) machinery > BiP chaperone system > ERdj3B-BiP-SDF2 chaperone complex
